# Polyketide sugar unit biosynthesis - Enterobacter huaxiensis
KEGG pathway ehu00523
Organism: Enterobacter huaxiensis (Prokaryotes > Bacteria > Enterobacteria > Enterobacter)
Derived from the reference map by orthology, which does not show that the pathway is active here.
Class: Metabolism > Metabolism of terpenoids and polyketides

## dTDP-L-Rha biosynthesis, Glc-1P => dTDP-L-Rha (module M00793, complete in this genome)
1) D-Glucose 1-phosphate => dTDP-glucose. dTTP + D-Glucose 1-phosphate <=> Diphosphate + dTDP-glucose (R02328, EC 2.7.7.24). Catalysed by glucose-1-phosphate thymidylyltransferase: rfbA (D5067_0008435).
2) dTDP-glucose => dTDP-4-oxo-6-deoxy-D-glucose. dTDP-glucose <=> dTDP-4-oxo-6-deoxy-D-glucose + H2O (R06513, EC 4.2.1.46). Catalysed by dTDP-glucose 4,6-dehydratase: rfbB (D5067_0008425).
3) dTDP-4-oxo-6-deoxy-D-glucose <=> dTDP-4-dehydro-beta-L-rhamnose (R06514, EC 5.1.3.13). Catalysed by dTDP-4-dehydrorhamnose 3,5-epimerase: rfbC (D5067_0008440).
4) dTDP-4-dehydro-beta-L-rhamnose => dTDP-L-rhamnose. dTDP-L-rhamnose + NADP+ <=> dTDP-4-dehydro-beta-L-rhamnose + NADPH + H+ (R02777, EC 1.1.1.133). Catalysed by dTDP-4-dehydrorhamnose reductase: rfbD (D5067_0008430).

## Compounds on the reference map, across all species
D-Glucose 1-phosphate; dTDP-4-dehydro-beta-L-rhamnose; dTDP-glucose; dTDP-6-deoxy-beta-L-talose; dTDP-L-rhamnose; dTDP-4-amino-4,6-dideoxy-D-glucose; dTDP-D-glucuronate; dTDP-3,4-dioxo-2,6-dideoxy-D-glucose; dTDP-D-fucose; dTDP-4-dimethylamino-4,6-dideoxy-5-C-methyl-D-allose; dTDP-4-oxo-5-C-methyl-L-rhamnose; dTDP-4-amino-4,6-dideoxy-5-C-methyl-D-allose; dTDP-4-oxo-6-deoxy-D-glucose; dTDP-3-oxo-6-deoxy-D-glucose; dTDP-3-oxo-4,6-dideoxy-D-glucose; dTDP-3-amino-3,4,6-trideoxy-D-glucose; dTDP-D-desosamine; dTDP-6-deoxy-D-allose; dTDP-3-methyl-4-oxo-2,6-dideoxy-L-allose; dTDP-L-mycarose; Maltol; dTDP-L-megosamine; dTDP-L-olivose; dTDP-L-oleandrose; dTDP-4-oxo-2,6-dideoxy-D-glucose; dTDP-3-amino-3,6-dideoxy-D-glucose; dTDP-4-oxo-6-deoxy-D-allose; dTDP-4-oxo-2,6-dideoxy-L-mannose; dTDP-4-oxo-2,6-dideoxy-D-allose; dTDP-D-mycaminose; dTDP-3-amino-2,3,6-trideoxy-4-keto-D-glucose; dTDP-5-dimethyl-L-lyxose; dTDP-3-oxo-2,6-dideoxy-D-glucose; dTDP-2,6-dideoxy-D-kanosamine; dTDP-D-angolosamine; dTDP-4-oxo-2,3,6-trideoxy-D-glucose; dTDP-4-amino-2,3,4,6-tetradeoxy-D-glucose; dTDP-D-forosamine; dTDP-3-methyl-4-oxo-2,6-dideoxy-D-glucose; dTDP-3-amino-3,6-dideoxy-alpha-D-galactopyranose; dTDP-3-dimethylamino-3,6-dideoxy-alpha-D-galactopyranose; dTDP-3-dehydro-6-deoxy-alpha-D-galactopyranose; dTDP-3-acetamido-3,6-dideoxy-alpha-D-galactopyranose; dTDP-alpha-D-fucofuranose; dTDP-3-O-methyl-4-oxo-2,6-dideoxy-L-mannose; dTDP-3-N,N-dimethylamino-2,3,6-trideoxy-4-keto-D-glucose; dTDP-3-N,N-dimethylamino-4-oxo-2,3,6-trideoxy-L-allose; dTDP-4-hydroxyamino-4,6-dideoxy-alpha-D-glucose; dTDP-4-deoxy-4-thio-alpha-D-digitoxose; dTDP-3-O-methyl-beta-L-rhamnose; dTDP-4-oxo-alpha-D-xylose; dTDP-4-oxo-2-deoxy-alpha-D-pentos-2-ene; dTDP-4-oxo-2-deoxy-beta-L-xylose; dTDP-4-amino-2,4-dideoxy-beta-L-xylose; dTDP-4-methylamino-2,4-dideoxy-beta-L-xylose; dTDP-4-ethylamino-3-O-methyl-2,4-dideoxy-L-threo-pentopyranose; dTDP-3-methyl-4-oxo-alpha-D-ribopyranose; dTDP-madurosamine

## Modules complete in this genome
dTDP-L-Rha biosynthesis, Glc-1P => dTDP-L-Rha (M00793)

## Related pathways
Novobiocin biosynthesis; Amino sugar and nucleotide sugar metabolism; Streptomycin biosynthesis
